L-phenylalanine degradation in Hymenobacter ginkgonis

Class: Amino-acid degradation. Proteins placed by automatic annotation (unreviewed entries).

Other members. Genes: fahA (GO988_15230, A0A7K1TH32)
